One subsystem of AGORA2 Salmonella bongori N268 08, a genome-scale metabolic model of Salmonella bongori N268 08, version 2.01: 20 reactions and 14 genes.

reaction | equation | compartment | EC | gene rule | PMID
4-amino-4-deoxychorismate synthase | chorismate + L-glutamine -> 4-amino-4-deoxychorismate + L-glutamate | cytosol | 2.6.1.85 | A464_RS17105 or A464_RS08760 or A464_RS09255 | -
4-aminobenzoate synthase | 4-amino-4-deoxychorismate -> 4-Aminobenzoate + proton + Pyruvate | cytosol | 4.1.3.38 | A464_RS05570 | -
dihydropteroate synthase | 2-Amino-4-hydroxy-6-hydroxymethyl-7,8-dihydropteridine + 4-Aminobenzoate -> Dihydropteroate + Water | cytosol | 2.5.1.15 | A464_RS16240 | -
dihydrofolate synthase | ATP + Dihydropteroate + L-glutamate -> ADP + 7,8-Dihydrofolate + proton + hydrogenphosphate | cytosol | 6.3.2.12 | A464_RS11905 and A464_RS11905 | -
dihydrofolate reductase | 7,8-Dihydrofolate + Nicotinamide adenine dinucleotide phosphate <-> Folate + Nicotinamide adenine dinucleotide phosphate - reduced | cytosol | 1.5.1.3 | A464_RS00375 | -
Dihydrofolate Reductase | 7,8-Dihydrofolate + proton + Nicotinamide adenine dinucleotide phosphate - reduced <-> Nicotinamide adenine dinucleotide phosphate + 5,6,7,8-Tetrahydrofolate | cytosol | 1.5.1.3 | A464_RS00375 | -
TetrahydrofolateL-glutamate gamma-ligase (ADP-forming) | ATP + L-glutamate + 5,6,7,8-Tetrahydrofolate -> ADP + proton + hydrogenphosphate + Tetrahydrofolyl-[Glu](2) | cytosol | 6.3.2.17 | A464_RS11905 and A464_RS11905 | -
dihydropteroate synthase | 2-Amino-4-hydroxy-6-hydroxymethyl-7,8-dihydropteridine diphosphate + 4-Aminobenzoate -> Dihydropteroate + Diphosphate | cytosol | 2.5.1.15 | A464_RS16240 | -
Folylpolyglutamate Synthetase (10Fthf) | 10-Formyltetrahydrofolate + ATP + 4 L-glutamate -> 10-formyltetrahydrofolate-[Glu](5) + ADP + 3 Water + proton + hydrogenphosphate | cytosol | 6.3.2.17 | A464_RS11905 and A464_RS11905 | -
dihydroneopterin aldolase | Dihydroneopterin -> 2-Amino-4-hydroxy-6-hydroxymethyl-7,8-dihydropteridine + glycolaldehyde | cytosol | 4.1.2.25 | A464_RS15570 | -
2-amino-4-hydroxy-6-hydroxymethyldihydropteridine diphosphokinase | 2-Amino-4-hydroxy-6-hydroxymethyl-7,8-dihydropteridine + ATP -> 2-Amino-4-hydroxy-6-hydroxymethyl-7,8-dihydropteridine diphosphate + AMP + proton | cytosol | 2.7.6.3 | A464_RS00900 | -
5-Formethyltetrahydrofolate Cyclo-Ligase | 5-formyltetrahydrofolate(2-) + ATP -> ADP + 5,10-Methenyltetrahydrofolate + hydrogenphosphate | cytosol | 6.3.3.2 | A464_RS14790 | -
Methenyltetrahydrofolate Cyclohydrolase | Water + 5,10-Methenyltetrahydrofolate <-> 10-Formyltetrahydrofolate + proton | cytosol | 3.5.4.9 | A464_RS02550 and A464_RS02550 | -
formyltetrahydrofolate deformylase | 10-Formyltetrahydrofolate + Water -> Formate + proton + 5,6,7,8-Tetrahydrofolate | cytosol | 3.5.1.10 | A464_RS08915 | -
Methylenetetrahydrofolate Dehydrogenase (NADP) | 5,10-Methylenetetrahydrofolate + Nicotinamide adenine dinucleotide phosphate <-> 5,10-Methenyltetrahydrofolate + Nicotinamide adenine dinucleotide phosphate - reduced | cytosol | 1.5.1.5 | A464_RS02550 and A464_RS02550 | -
methylenetetrahydrofolate reductase NADPH2 | 5-Methyltetrahydrofolate + Nicotinamide adenine dinucleotide phosphate <-> 2 proton + 5,10-Methylenetetrahydrofolate + Nicotinamide adenine dinucleotide phosphate - reduced | cytosol | 1.5.1.20 | A464_RS19975 | -
GTP 7, 8-8, 9-Dihydrolase | GTP + Water -> Formamidopyrimidine nucleoside triphosphate | cytosol | 3.5.4.16 | A464_RS11185 | -
Formamidopyrimidine Nucleoside Triphosphate 7, 8-8, 9-Dihydrolase | Formamidopyrimidine nucleoside triphosphate + Water -> 2,5-Diaminopyrimidine nucleoside triphosphate + Formate + proton | cytosol | 3.5.4.16 | A464_RS11185 | -
GTP 7, 8-8, 9-Dihydrolase | 2,5-Diaminopyrimidine nucleoside triphosphate -> 2,5-Diamino-6-(5-triphosphoryl-3,4-trihydroxy-2-oxopentyl)- amino-4-oxopyrimidine | cytosol | 3.5.4.16 | A464_RS11185 | -
2-Amino-4-Hydroxy-6- (Erythro-1, 2, 3-Trihydroxypropyl) Dihydropteridine Triphosphate 7, 8-8, 9-Dihydrolase | 7,8-dihydroneopterin 3-triphosphate(4-) + Water -> 2,5-Diamino-6-(5-triphosphoryl-3,4-trihydroxy-2-oxopentyl)- amino-4-oxopyrimidine | cytosol | 3.5.4.16 | A464_RS11185 | -

Genes: A464_RS05570, A464_RS17105, A464_RS08760, A464_RS09255, A464_RS00375, A464_RS11905, A464_RS15570, A464_RS16240, A464_RS14790, A464_RS08915, A464_RS00900, A464_RS19975, A464_RS02550, A464_RS11185

Subsystem: Folate metabolism